Tetrahydrofolate biosynthesis in Aureimonas flava

Class: Cofactor biosynthesis. Proteins placed by automatic annotation (unreviewed entries).

Sub-pathway: 7,8-dihydrofolate from 2-amino-4-hydroxy-6-hydroxymethyl-7,8-dihydropteridine diphosphate and 4-aminobenzoate
Step 1 of 2: dihydropteroate synthase (EC 2.5.1.15). Genes: folP (D3218_02290, A0A3A1WNY2)
  (7,8-dihydropterin-6-yl)methyl diphosphate + 4-aminobenzoate = 7,8-dihydropteroate + diphosphate [RHEA:19949]
Step 2 of 2: tetrahydrofolate synthase (EC 6.3.2.17); dihydrofolate synthase (EC 6.3.2.12). Genes: D3218_10005 (A0A3A1WRG1)
  (6S)-5,6,7,8-tetrahydrofolyl-(gamma-L-Glu)(n) + L-glutamate + ATP = (6S)-5,6,7,8-tetrahydrofolyl-(gamma-L-Glu)(n+1) + ADP + phosphate + H(+) [RHEA:10580]
  7,8-dihydropteroate + L-glutamate + ATP = 7,8-dihydrofolate + ADP + phosphate + H(+) [RHEA:23584]
  (6R)-5,10-methylenetetrahydrofolyl-(gamma-L-Glu)(n) + L-glutamate + ATP = (6R)-5,10-methylenetetrahydrofolyl-(gamma-L-Glu)(n+1) + ADP + phosphate + H(+) [RHEA:51912]
  10-formyltetrahydrofolyl-(gamma-L-Glu)(n) + L-glutamate + ATP = 10-formyltetrahydrofolyl-(gamma-L-Glu)(n+1) + ADP + phosphate + H(+) [RHEA:51904]

Sub-pathway: 5,6,7,8-tetrahydrofolate from 7,8-dihydrofolate
Step 1 of 1: dihydrofolate reductase (EC 1.5.1.3). Genes: D3218_18660 (A0A3A1WEG7)
  (6S)-5,6,7,8-tetrahydrofolate + NADP(+) = 7,8-dihydrofolate + NADPH + H(+) [RHEA:15009]

Not placed at a step:
Other members. Genes: folK (D3218_02295, A0A3A1WNX4)
